A KEGG organism pathway
Organism: Odoribacter splanchnicus (Prokaryotes > Bacteria > Bacteroidota > Odoribacter)
Genes are placed on KEGG's reference pathway by orthology. The organism may not use every step.

Reactions
(3S)-3-Hydroxyadipyl-CoA => 3-Oxoadipyl-CoA. (3S)-3-Hydroxyadipyl-CoA + NAD+ <=> 3-Oxoadipyl-CoA + NADH + H+ (R06941, EC 1.1.1.157). Catalysed by 3-hydroxybutyryl-CoA dehydrogenase: Odosp_3183.
Phenylpyruvate <=> L-Phenylalanine. L-Phenylalanine + 2-Oxoglutarate <=> Phenylpyruvate + L-Glutamate (R00694, EC 2.6.1.1, 2.6.1.9). Catalysed by aspartate aminotransferase: Odosp_2707, Odosp_3285; histidinol-phosphate aminotransferase: Odosp_2101, Odosp_3549.

Name of this pathway: Phenylalanine metabolism - Odoribacter splanchnicus
KEGG pathway osp00360
Class: Metabolism > Amino acid metabolism
